L-lysine biosynthesis via DAP pathway in Streptomyces rubrolavendulae

Class: Amino-acid biosynthesis. Proteins placed by automatic annotation (unreviewed entries).

Sub-pathway: (S)-tetrahydrodipicolinate from L-aspartate
Step 1 of 4: aspartate kinase (EC 2.7.2.4). Genes: ask (A4G23_02995, A0A1D8G3W6)
  L-aspartate + ATP = 4-phospho-L-aspartate + ADP [RHEA:23776]
Step 2 of 4: aspartate-semialdehyde dehydrogenase (EC 1.2.1.11). Genes: asd_1 (A4G23_01720, A0A1D8G0B7), asd_2 (A4G23_02367, A0A1D8G277)
  L-aspartate 4-semialdehyde + phosphate + NADP(+) = 4-phospho-L-aspartate + NADPH + H(+) [RHEA:24284]
Step 3 of 4: 4-hydroxy-tetrahydrodipicolinate synthase (EC 4.3.3.7). Genes: dapA_2 (A4G23_01127, A0A1D8FYM8), dapA_4 (A4G23_04258, A0A1D8G7E1)
  L-aspartate 4-semialdehyde + pyruvate = (2S,4S)-4-hydroxy-2,3,4,5-tetrahydrodipicolinate + H2O + H(+) [RHEA:34171]
Step 4 of 4: 4-hydroxy-tetrahydrodipicolinate reductase (EC 1.17.1.8). Genes: dapB (A4G23_04253, A0A1D8G7F5)
  (S)-2,3,4,5-tetrahydrodipicolinate + NAD(+) + H2O = (2S,4S)-4-hydroxy-2,3,4,5-tetrahydrodipicolinate + NADH + H(+) [RHEA:35323]
  (S)-2,3,4,5-tetrahydrodipicolinate + NADP(+) + H2O = (2S,4S)-4-hydroxy-2,3,4,5-tetrahydrodipicolinate + NADPH + H(+) [RHEA:35331]

Sub-pathway: LL-2,6-diaminopimelate from (S)-tetrahydrodipicolinate (succinylase route)
Step 1 of 3: 2,3,4,5-tetrahydropyridine-2,6-dicarboxylate N-succinyltransferase (EC 2.3.1.117). Genes: dapD (A4G23_01129, A0A1D8FYN8)
  (S)-2,3,4,5-tetrahydrodipicolinate + succinyl-CoA + H2O = (S)-2-succinylamino-6-oxoheptanedioate + CoA [RHEA:17325]

Sub-pathway: DL-2,6-diaminopimelate from LL-2,6-diaminopimelate
Step 1 of 1: diaminopimelate epimerase (EC 5.1.1.7). Genes: dapF (A4G23_04304, A0A1D8G7K5)
  (2S,6S)-2,6-diaminopimelate = meso-2,6-diaminopimelate [RHEA:15393]

Sub-pathway: L-lysine from DL-2,6-diaminopimelate
Step 1 of 1: diaminopimelate decarboxylase (EC 4.1.1.20). Genes: btrK (A4G23_00464, A0A1D8FWU4), lysA_2 (A4G23_03944, A0A1D8G6H8)
  meso-2,6-diaminopimelate + H(+) = L-lysine + CO2 [RHEA:15101]
